Transport reactions in the metabolic network bigg_iCHOv1 of Cricetulus griseus (Chinese hamster) (Cricetulus barabensis griseus) (part 3 of 13)

- L-serine/L-asparagine Na-dependent exchange (Ser-L in) (SERASNNaEx): L-asparagine [cytoplasm] + Na(+) [extracellular region] + L-serine [extracellular region] => L-asparagine [extracellular region] + Na(+) [cytoplasm] + L-serine [cytoplasm]. Genes: Slc1a5
- Transport of L-Serine into the intestinal cells by ATB0 transporter (SERATB0tc): 2 Na(+) [extracellular region] + chloride [extracellular region] + L-serine [extracellular region] => 2 Na(+) [cytoplasm] + chloride [cytoplasm] + L-serine [cytoplasm]
- L-serine/L-cysteine Na-dependent exchange (Ser-L in) (SERCYSNaEx): Na(+) [extracellular region] + L-serine [extracellular region] + L-cysteine [cytoplasm] => Na(+) [cytoplasm] + L-serine [cytoplasm] + L-cysteine [extracellular region]. Genes: Slc1a4 or Slc1a5
- D-Serine/Glutamine reversible exchange (SERDGLNexR): L-glutamine [extracellular region] + D-serine [cytoplasm] <=> L-glutamine [cytoplasm] + D-serine [extracellular region]. Genes: Slc3a2 and Slc7a10
- D-Serine/Glycine reversible exchange (SERDGLYexR): glycine [extracellular region] + D-serine [cytoplasm] <=> glycine [cytoplasm] + D-serine [extracellular region]. Genes: Slc3a2 and Slc7a10
- L-serine/L-glutamine Na-dependent exchange (Ser-L in) (SERGLNNaEx): Na(+) [extracellular region] + L-glutamine [cytoplasm] + L-serine [extracellular region] => Na(+) [cytoplasm] + L-glutamine [extracellular region] + L-serine [cytoplasm]. Genes: Slc1a5
- L-Serine/Glutamine reversible exchange (SERGLNexR): L-glutamine [extracellular region] + L-serine [cytoplasm] <=> L-glutamine [cytoplasm] + L-serine [extracellular region]. Genes: Slc3a2 and Slc7a10
- L-Serine/Glycine reversible exchange (SERGLYexR): glycine [extracellular region] + L-serine [cytoplasm] <=> glycine [cytoplasm] + L-serine [extracellular region]. Genes: Slc3a2 and Slc7a10
- Serine/Lysine Na-dependent exchange (Ser in) (SERLYSNaex): L-lysine [cytoplasm] + Na(+) [extracellular region] + L-serine [extracellular region] => L-lysine [extracellular region] + Na(+) [cytoplasm] + L-serine [cytoplasm]. Genes: Slc3a1 and Slc7a7
- L-serine via sodium symport (SERt4): Na(+) [extracellular region] + L-serine [extracellular region] => Na(+) [cytoplasm] + L-serine [cytoplasm]. Genes: Slc6a14 or Slc6a19 or Slc6a18 or Slc6a17 or Slc38a1 or Slc38a4 or Slc6a15 or Slc38a2
- L-serine/L-threonine Na-dependent exchange (Ser-L in) (SERTHRNaEx): L-threonine [cytoplasm] + Na(+) [extracellular region] + L-serine [extracellular region] => L-threonine [extracellular region] + Na(+) [cytoplasm] + L-serine [cytoplasm]. Genes: Slc1a4 or Slc1a5
- L serine reversible transport via proton symport (SERt2r): H(+) (translocated) [extracellular region] + L-serine [extracellular region] => H(+) (translocated) [cytoplasm] + L-serine [cytoplasm]
- Serine transport (Na, H coupled) (SERtN1): H(+) (translocated) [extracellular region] + 2 Na(+) [cytoplasm] + L-serine [cytoplasm] <=> H(+) (translocated) [cytoplasm] + 2 Na(+) [extracellular region] + L-serine [extracellular region]. Genes: Slc38a5
- Major Facilitator(MFS) (r2526): L-serine [extracellular region] <=> L-serine [cytoplasm]
- L-serine transport, peroxisomal (SERtp): L-serine [peroxisome] <=> L-serine [cytoplasm]
- Transport reaction (r1435): L-serine [cytoplasm] <=> L-serine [mitochondrion]
- Exit of sulfocysteine into extra-cellular space (SFCYSe): S-sulfo-L-cysteine [extracellular region] <=> S-sulfo-L-cysteine [cytoplasm]
- Sgalside hs intracellular transport (SGALSIDEtg_cho): Sulfatide galactocerebroside [Golgi apparatus] <=> Sulfatide galactocerebroside [cytoplasm]
- Sgalside hs intracellular transport (SGALSIDEtl_cho): Sulfatide galactocerebroside [lysosome] <=> Sulfatide galactocerebroside [cytoplasm]
- Sulfate transport via chloride countertransport (2:2) (SO4CLtex): sulfate [extracellular region] + 2 chloride [cytoplasm] => sulfate [cytoplasm] + 2 chloride [extracellular region]. Genes: Slc26a8 or Slc26a1 or Slc26a7 or Slc26a2 or I79_002361 or I79_007598
- Sulfate transport via chloride countertransport (2:1) (SO4CLtex2): 2 sulfate [extracellular region] + chloride [cytoplasm] => 2 sulfate [cytoplasm] + chloride [extracellular region]. Genes: Slc26a6
- Sulfate transport via bicarbonate countertransport (SO4HCOtex): 2 hydrogencarbonate [cytoplasm] + sulfate [extracellular region] => 2 hydrogencarbonate [extracellular region] + sulfate [cytoplasm]. Genes: Slc26a6 or Slc26a3 or Slc26a8 or Slc26a1
- Sulfate transport via oxalate countertransport (2:1) (SO4OXAtex2): oxalate [cytoplasm] + 2 sulfate [extracellular region] => oxalate [extracellular region] + 2 sulfate [cytoplasm]. Genes: Slc26a6 or Slc26a1 or Slc26a2
- Sulfate transport via sodium symport (SO4t4_2): 2 Na(+) [extracellular region] + sulfate [extracellular region] <=> 2 Na(+) [cytoplasm] + sulfate [cytoplasm]. Genes: Slc13a4
- Sulfate transport via sodium symport (SO4t4_3): 3 Na(+) [extracellular region] + sulfate [extracellular region] <=> 3 Na(+) [cytoplasm] + sulfate [cytoplasm]. Genes: Slc13a1
- Sulfate transport (lysosome) (SO4tl): sulfate [lysosome] <=> sulfate [cytoplasm]
- Sphingosylphosphorylcholine transport (diffusion) (SPC_CHOt): Sphingosylphosphorylcholine [extracellular region] <=> Sphingosylphosphorylcholine [cytoplasm]
- Sphinganine intracellular transport (SPHGNtr): sphinganine [endoplasmic reticulum] <=> sphinganine [cytoplasm]
- Sphingomyelin intracellular transport (SPHMYLNtg_cho): Sphingomyelin betaine [Golgi apparatus] <=> Sphingomyelin betaine [cytoplasm]
- Sphingomyelin intracellular transport (SPHMYLNtl_cho): Sphingomyelin betaine [lysosome] <=> Sphingomyelin betaine [cytoplasm]
- Spermidine excretion cytosol to extracellular (SPMDtex2): spermidine [extracellular region] <=> spermidine [cytoplasm]
- Absorption for spermine across the basolateral side (SPRMti): spermine [extracellular region] <=> spermine [cytoplasm]
- SRTNt6 LPAREN 2 RPAREN r (SRTNt6_2_r): 2 Na(+) [extracellular region] + serotonin [extracellular region] + 2 K(+) [cytoplasm] <=> 2 Na(+) [cytoplasm] + serotonin [cytoplasm] + 2 K(+) [extracellular region]. Genes: Slc6a4
- Serotonin uniport (SRTNtu): serotonin [extracellular region] <=> serotonin [cytoplasm]. Genes: Slc22a2
- Fatty acid intracellular transport (STCOAtx): octadecanoyl-CoA [peroxisome] <=> octadecanoyl-CoA [cytoplasm]
- Transport of stearidonylcoa into peroxisomes. (STRDNCCOAtxc): (6Z,9Z,12Z,15Z)-octadecatetraenoyl-CoA [cytoplasm] + ATP [cytoplasm] + H2O [cytoplasm] => (6Z,9Z,12Z,15Z)-octadecatetraenoyl-CoA [peroxisome] + ADP [cytoplasm] + H(+) [cytoplasm] + phosphate [cytoplasm]
- Transport into the mitochondria (carnitine) (STRDNCCRNt): Stearidonyl carnitine [cytoplasm] => Stearidonyl carnitine [mitochondrion]. Genes: Slc25a20
- Solute carrier family 27 (fatty acid transporter), member 5 (r0983): (6Z,9Z,12Z,15Z)-octadecatetraenoate [lysosome] => (6Z,9Z,12Z,15Z)-octadecatetraenoate [endoplasmic reticulum]
- Fatty acid transport via diffusion (STRDNCt): (6Z,9Z,12Z,15Z)-octadecatetraenoate [extracellular region] <=> (6Z,9Z,12Z,15Z)-octadecatetraenoate [cytoplasm]
- Solute carrier family 27 (fatty acid transporter), member 5 (r0984): (6Z,9Z,12Z,15Z)-octadecatetraenoate [lysosome] <=> (6Z,9Z,12Z,15Z)-octadecatetraenoate [cytoplasm]
- Transport of suberic acid into cytosol (diffusion) (SUBEACTD): octanedioate [peroxisome] <=> octanedioate [cytoplasm]
- Succinate transporter, peroxisome (SUCCtp): succinate [peroxisome] <=> succinate [cytoplasm]
- Succinate transport via sodium symport (SUCCt4_2): succinate [extracellular region] + 2 Na(+) [extracellular region] <=> succinate [cytoplasm] + 2 Na(+) [cytoplasm]. Genes: Slc13a3 or Slc13a5 or Slc13a2
- Succinate transport via sodium symport (SUCCt4_3): succinate [extracellular region] + 3 Na(+) [extracellular region] <=> succinate [cytoplasm] + 3 Na(+) [cytoplasm]. Genes: Slc13a3 or Slc13a2
- Succinate transport mitochondrial (SUCCtm): succinate [cytoplasm] + phosphate [mitochondrion] <=> succinate [mitochondrion] + phosphate [cytoplasm]. Genes: Slc25a10
- Succinate fumarate transport mitochondrial (SUCFUMtm): succinate [cytoplasm] + fumarate [mitochondrion] <=> succinate [mitochondrion] + fumarate [cytoplasm]
- Ser FSLASH Thrtg (Ser_Thrtg): Ser FSLASH Thr [Golgi apparatus] <=> Ser FSLASH Thr [lysosome]
- Triacylglycerol transport (TAGt_cho): Triglyceride [extracellular region] <=> Triglyceride [cytoplasm]
- Transport of taurine into the intestinal cells by beta transport system (TAUBETAtc): 2 Na(+) [extracellular region] + taurine [extracellular region] + chloride [extracellular region] => 2 Na(+) [cytoplasm] + taurine [cytoplasm] + chloride [cytoplasm]. Genes: Slc6a6
- Taurine transport (sodium symport) (cytosol to peroxisome) (TAURtcx2): 2 Na(+) [peroxisome] + taurine [peroxisome] + chloride [peroxisome] <=> 2 Na(+) [cytoplasm] + taurine [cytoplasm] + chloride [cytoplasm]. Genes: Slc6a6
- Transport of taurine into the intestinal cells by PAT1 (TAUPAT1c): H(+) (translocated) [extracellular region] + taurine [extracellular region] => H(+) (translocated) [cytoplasm] + taurine [cytoplasm]
- Taurine transport (TAURt): taurine [cytoplasm] => taurine [extracellular region]
- Neurotransmitter:Sodium Symporter (NSS) (r0934): taurine [cytoplasm] => taurine [peroxisome]
- TAURt4 LPAREN 2 RPAREN r (TAURt4_2_r): 2 Na(+) [extracellular region] + taurine [extracellular region] <=> 2 Na(+) [cytoplasm] + taurine [cytoplasm]. Genes: Slc6a6
- Xenobiotic transport (TAXOLte): paclitaxel [extracellular region] <=> paclitaxel [cytoplasm]
- Taurocholate transport via bicarbonate countertransport (TCHOLAt): hydrogencarbonate [extracellular region] + taurocholate [cytoplasm] <=> hydrogencarbonate [cytoplasm] + taurocholate [extracellular region]. Genes: Slco4a1 or LOC100771487 or LOC100771780 or Slco1b3 or Slco2b1
- Taurocholate transport via sodium cotransport (TCHOLAt2): taurocholate [extracellular region] + 2 Na(+) [extracellular region] => taurocholate [cytoplasm] + 2 Na(+) [cytoplasm]. Genes: Slc10a1 or Slc10a2
- Vesicular transport (r1017): taurocholate [peroxisome] + ATP [peroxisome] + H2O [peroxisome] => taurocholate [extracellular region] + ADP [peroxisome] + H(+) [peroxisome] + phosphate [peroxisome]
- ABC bile acid transporter (TCHOLAt3): taurocholate [cytoplasm] + ATP [cytoplasm] + H2O [cytoplasm] => taurocholate [extracellular region] + ADP [cytoplasm] + H(+) [cytoplasm] + phosphate [cytoplasm]. Genes: Abcc3 or Abcb11
- Thiocyanate transport via diffusion (cytosol to extracellular) (TCYNTt): thiocyanate [cytoplasm] => thiocyanate [extracellular region]
- Thiocyanate transport via diffusion (mitochondrial) (TCYNTtm): thiocyanate [mitochondrion] => thiocyanate [cytoplasm]
- Bile acid intracellular transport (TDCHOLAte): Taurochenodeoxycholate [extracellular region] <=> Taurochenodeoxycholate [cytoplasm]
- Bile acid intracellular transport (TDCHOLAtx): Taurochenodeoxycholate [peroxisome] <=> Taurochenodeoxycholate [cytoplasm]
- Fatty acid intracellular transport (TETHEX3COAtx): (6Z,9Z,12Z,15Z,18Z,21Z)-tetracosahexaenoyl-CoA [peroxisome] <=> (6Z,9Z,12Z,15Z,18Z,21Z)-tetracosahexaenoyl-CoA [cytoplasm]
- Fatty acid transport via diffusion (TETHEX3t): Tetracosahexaenoic acid, n-3 [extracellular region] <=> Tetracosahexaenoic acid, n-3 [cytoplasm]
- Fatty acid intracellular transport (TETPENT3COAtx): (9Z,12Z,15Z,18Z,21Z)-tetracosapentaenoyl-CoA [peroxisome] <=> (9Z,12Z,15Z,18Z,21Z)-tetracosapentaenoyl-CoA [cytoplasm]
- Transport into the mitochondria (carnitine) (TETPENT3CRNt): Tetracosapentaenoyl carnitine [cytoplasm] => Tetracosapentaenoyl carnitine [mitochondrion]. Genes: Slc25a20
- Fatty acid transport via diffusion (TETPENT3t): (9Z,12Z,15Z,18Z,21Z)-tetracosapentaenoate [extracellular region] <=> (9Z,12Z,15Z,18Z,21Z)-tetracosapentaenoate [cytoplasm]
- Fatty acid intracellular transport (TETPENT6COAtx): (6Z,9Z,12Z,15Z,18Z)-tetracosapentaenoyl-CoA [peroxisome] <=> (6Z,9Z,12Z,15Z,18Z)-tetracosapentaenoyl-CoA [cytoplasm]
- Transport into the mitochondria (carnitine) (TETPENT6CRNt): Tetracosapentaenoyl carnitine [cytoplasm] => Tetracosapentaenoyl carnitine [mitochondrion]. Genes: Slc25a20
- Fatty acid transport via diffusion (TETPENT6t): (6Z,9Z,12Z,15Z,18Z)-tetracosapentaenoate [extracellular region] <=> (6Z,9Z,12Z,15Z,18Z)-tetracosapentaenoate [cytoplasm]
- Fatty acid intracellular transport (TETTET6COAtx): (9Z,12Z,15Z,18Z)-tetracosatetraenoyl-CoA [peroxisome] <=> (9Z,12Z,15Z,18Z)-tetracosatetraenoyl-CoA [cytoplasm]
- Transport into the mitochondria (carnitine) (TETTET6CRNt): Tetracosatetraenoyl carnitine [cytoplasm] => Tetracosatetraenoyl carnitine [mitochondrion]. Genes: Slc25a20
- Fatty acid transport via diffusion (TETTET6t): tetracosatetraenoic acid n-6 [extracellular region] <=> tetracosatetraenoic acid n-6 [cytoplasm]
- Transport reaction (r1013): (25R)-3alpha,7alpha,12alpha-trihydroxy-5beta-cholestan-26-oate [cytoplasm] => (25R)-3alpha,7alpha,12alpha-trihydroxy-5beta-cholestan-26-oate [endoplasmic reticulum]
- Lipid, flip-flop intracellular transport (THCHOLSTOICtm): (25R)-3alpha,7alpha,12alpha-trihydroxy-5beta-cholestan-26-oate [peroxisome] <=> (25R)-3alpha,7alpha,12alpha-trihydroxy-5beta-cholestan-26-oate [mitochondrion]
- NAD(P) transhydrogenase (THD1m): H(+) (translocated) [cytoplasm] + NADH [mitochondrion] + NADP(+) [mitochondrion] => H(+) (translocated) [mitochondrion] + NAD(+) [mitochondrion] + NADPH [mitochondrion]. Genes: Nnt or LOC100766566. EC 7.1.1.1
- Thymidine transport in via sodium symport (THMDt4): Na(+) [extracellular region] + thymidine [extracellular region] => Na(+) [cytoplasm] + thymidine [cytoplasm]. Genes: LOC100751684 or Slc28a2
- Thymidine transport (1:2 Na/Thymd cotransport) (THMDt5): 2 Na(+) [extracellular region] + thymidine [extracellular region] => 2 Na(+) [cytoplasm] + thymidine [cytoplasm]. Genes: LOC100758335
- Thymd transport (THYMDt1): thymidine [extracellular region] <=> thymidine [cytoplasm]. Genes: LOC100754792 or Slc29a2
- Thymidine facilated transport from lysosome (THYMDtl): thymidine [lysosome] <=> thymidine [cytoplasm]. Genes: I79_006030
- Thymd transport (THYMDtm): thymidine [cytoplasm] <=> thymidine [mitochondrion]. Genes: LOC100754792
- L-alanine/L-threonine Na-dependent exchange (Thr-L in) (THRALANaEx): L-alanine [cytoplasm] + L-threonine [extracellular region] + Na(+) [extracellular region] => L-alanine [extracellular region] + L-threonine [cytoplasm] + Na(+) [cytoplasm]. Genes: Slc1a4 or Slc1a5
- L-threonine/L-asparagine Na-dependent exchange (Thr-L in) (THRASNNaEx): L-asparagine [cytoplasm] + L-threonine [extracellular region] + Na(+) [extracellular region] => L-asparagine [extracellular region] + L-threonine [cytoplasm] + Na(+) [cytoplasm]. Genes: Slc1a5
- Transport of L-Threonine into the intestinal cells by ATB0 transporter (THRATB0tc): L-threonine [extracellular region] + 2 Na(+) [extracellular region] + chloride [extracellular region] => L-threonine [cytoplasm] + 2 Na(+) [cytoplasm] + chloride [cytoplasm]
- L-cysteine/L-threonine Na-dependent exchange (Thr-L in) (THRCYSNaEx): L-threonine [extracellular region] + Na(+) [extracellular region] + L-cysteine [cytoplasm] => L-threonine [cytoplasm] + Na(+) [cytoplasm] + L-cysteine [extracellular region]. Genes: Slc1a4 or Slc1a5
- L-threonine/L-glutamine Na-dependent exchange (Thr-L in) (THRGLNNaEx): L-threonine [extracellular region] + Na(+) [extracellular region] + L-glutamine [cytoplasm] => L-threonine [cytoplasm] + Na(+) [cytoplasm] + L-glutamine [extracellular region]. Genes: Slc1a5
- L-threonine/glycine reversible exchange (THRGLNexR): L-threonine [extracellular region] + L-glutamine [cytoplasm] <=> L-threonine [cytoplasm] + L-glutamine [extracellular region]. Genes: Slc3a2 and Slc7a10
- L-threonine/glycine reversible exchange (THRGLYexR): L-threonine [extracellular region] + glycine [cytoplasm] <=> L-threonine [cytoplasm] + glycine [extracellular region]. Genes: Slc3a2 and Slc7a10
- L-threonine via sodium symport (THRt4): L-threonine [extracellular region] + Na(+) [extracellular region] => L-threonine [cytoplasm] + Na(+) [cytoplasm]. Genes: Slc6a14 or Slc6a19 or Slc6a18 or Slc6a17 or Slc38a1 or Slc38a4 or Slc6a15 or Slc38a2
- Transport of L-Threonine into the cell and efflux of L-Phenylalanine out of the cell by LAT2 on the basolateral surfaces of kidney and intestine and Amino Acid-Polyamine-Organocation (APC) (THRPHELAT2tc): L-threonine [extracellular region] + L-phenylalanine [cytoplasm] <=> L-threonine [cytoplasm] + L-phenylalanine [extracellular region]. Genes: Slc3a2 and Slc7a8
- L-serine/L-threonine Na-dependent exchange (Thr-L in) (THRSERNaEx): L-threonine [extracellular region] + Na(+) [extracellular region] + L-serine [cytoplasm] => L-threonine [cytoplasm] + Na(+) [cytoplasm] + L-serine [extracellular region]. Genes: Slc1a4 or Slc1a5
- Major Facilitator(MFS) (r2534): L-threonine [extracellular region] <=> L-threonine [cytoplasm]
- Transport reaction (thr_mt): L-threonine [cytoplasm] => L-threonine [mitochondrion]
- T4 transport via bicarbonate countertransport (THYOXt): hydrogencarbonate [extracellular region] + L-thyroxine [cytoplasm] <=> hydrogencarbonate [cytoplasm] + L-thyroxine [extracellular region]. Genes: LOC100771487 or LOC100771780 or Slco1b3 or Slco2b1 or Slco1c1
- T4 transport via facilitated diffusion (THYOXt2): L-thyroxine [extracellular region] <=> L-thyroxine [cytoplasm]. Genes: Slc16a2
- Transport of tiglyl carnitine into the extra cellular fluid (TIGCRNe): O-tiglylcarnitine [cytoplasm] => O-tiglylcarnitine [extracellular region]
- Trimethyl-L-lysine transport (ER to cytosol) (TMLYSter): N(6),N(6),N(6)-trimethyl-L-lysine [endoplasmic reticulum] => N(6),N(6),N(6)-trimethyl-L-lysine [cytoplasm]
- Fatty acid intracellular transport (TMNDNCCOAtx): (5Z,8Z,11Z,14Z,17Z)-eicosapentaenoyl-CoA [peroxisome] <=> (5Z,8Z,11Z,14Z,17Z)-eicosapentaenoyl-CoA [cytoplasm]
- Transport into the mitochondria (carnitine) (TMNDNCCRNt): Timnodonyl carnitine [cytoplasm] => Timnodonyl carnitine [mitochondrion]. Genes: Slc25a20
- Fatty acid transport via diffusion (TMNDNCt): (5Z,8Z,11Z,14Z,17Z)-eicosapentaenoate [extracellular region] <=> (5Z,8Z,11Z,14Z,17Z)-eicosapentaenoate [cytoplasm]
- Xenobiotic transport (TOLBUTAMIDEte): tolbutamide [extracellular region] <=> tolbutamide [cytoplasm]
- Active transport (r1441): Thioredoxin [cytoplasm] => Thioredoxin [mitochondrion]
- Triiodothyronine sulfate transport (diffusion) (TRIODTHYSUFt): 3,3',5-triiodo-L-thyronine sulfate [cytoplasm] => 3,3',5-triiodo-L-thyronine sulfate [extracellular region]
- T3 transport via bicarbonate countertransport (TRIODTHYt): 3,3',5-triiodo-L-thyronine [extracellular region] + hydrogencarbonate [cytoplasm] <=> 3,3',5-triiodo-L-thyronine [cytoplasm] + hydrogencarbonate [extracellular region]. Genes: Slco4a1 or Slco4c1 or LOC100771487 or LOC100771780 or Slco1b3
- T3 transport via facilitated diffusion (TRIODTHYt2): 3,3',5-triiodo-L-thyronine [extracellular region] <=> 3,3',5-triiodo-L-thyronine [cytoplasm]. Genes: Slc16a2
- Transport of L-Tryptophan into the intestinal cells by ATB0 transporter (TRPATB0tc): L-tryptophan [extracellular region] + 2 Na(+) [extracellular region] + chloride [extracellular region] => L-tryptophan [cytoplasm] + 2 Na(+) [cytoplasm] + chloride [cytoplasm]
- L-tryptophan transport in via sodium symport (TRPt4): L-tryptophan [extracellular region] + Na(+) [extracellular region] => L-tryptophan [cytoplasm] + Na(+) [cytoplasm]. Genes: Slc6a14 or Slc6a19 or Slc6a18 or Slc6a17 or Slc6a15
- Glucuronidated compound transport (TSTSTERONEGLCte): testosterone 17-O-(beta-D-glucuronate) [cytoplasm] + ATP [cytoplasm] + H2O [cytoplasm] => testosterone 17-O-(beta-D-glucuronate) [extracellular region] + ADP [cytoplasm] + H(+) [cytoplasm] + phosphate [cytoplasm]. Genes: Abcc1
- Glucuronidated compound transport (TSTSTERONEGLCtr): testosterone 17-O-(beta-D-glucuronate) [endoplasmic reticulum] <=> testosterone 17-O-(beta-D-glucuronate) [cytoplasm]
- Sulfonated testosterone transport (TSTSTERONESte): testosterone 17-sulfate [extracellular region] <=> testosterone 17-sulfate [cytoplasm]
- Thiosulfate transport via sodium symport (TSULt4_3): thiosulfate [extracellular region] + 3 Na(+) [extracellular region] <=> thiosulfate [cytoplasm] + 3 Na(+) [cytoplasm]. Genes: Slc13a1
- Thromboxane A2 transport (TXA2te): thromboxane A2 [extracellular region] <=> thromboxane A2 [cytoplasm]
- Thromboxane A2 intracellular transport (TXA2tr): thromboxane A2 [endoplasmic reticulum] <=> thromboxane A2 [cytoplasm]
- Tyramine O-sulfate transport (diffusion) (TYMSFt): sulfuric acid [4-(2-aminoethyl)phenyl] ester [cytoplasm] => sulfuric acid [4-(2-aminoethyl)phenyl] ester [extracellular region]
- Transport of L-Tyrosine into the intestinal cells by ATB0 transporter (TYRATB0tc): L-tyrosine [extracellular region] + 2 Na(+) [extracellular region] + chloride [extracellular region] => L-tyrosine [cytoplasm] + 2 Na(+) [cytoplasm] + chloride [cytoplasm]
- Transport of L-Tyrosine into the cell and efflux of L-Phenylalanine out of the cell by LAT2 on the basolateral surfaces of kidney and intestine and Amino Acid-Polyamine-Organocation (APC) (TYRPHELAT2tc): L-tyrosine [extracellular region] + L-phenylalanine [cytoplasm] <=> L-tyrosine [cytoplasm] + L-phenylalanine [extracellular region]. Genes: Slc3a2 and Slc7a8
- L-tyrosine transport in via sodium symport (TYRt4): L-tyrosine [extracellular region] + Na(+) [extracellular region] => L-tyrosine [cytoplasm] + Na(+) [cytoplasm]. Genes: Slc6a14 or Slc6a19 or Slc6a18 or Slc6a17 or Slc6a15
- UDP-Gal Golgi transport via CMP antiport (UDPGALtg): UDP-alpha-D-galactose [Golgi apparatus] + UMP [cytoplasm] <=> UDP-alpha-D-galactose [cytoplasm] + UMP [Golgi apparatus]. Genes: Slc35a2
- UDPGlcA endoplasmic reticulum transport via UMP antiport (UDPGLCAter): UDP-alpha-D-glucuronate [endoplasmic reticulum] + UMP [cytoplasm] <=> UDP-alpha-D-glucuronate [cytoplasm] + UMP [endoplasmic reticulum]. Genes: I79_011484
- UDPGlcA Golgi transport via UMP antiport (UDPGLCAtg): UDP-alpha-D-glucuronate [Golgi apparatus] + UMP [cytoplasm] <=> UDP-alpha-D-glucuronate [cytoplasm] + UMP [Golgi apparatus]
- UDP-Xyl endoplasmic reticular transport via CMP antiport (UDPXYLter): UDP-alpha-D-xylose [endoplasmic reticulum] + UMP [cytoplasm] <=> UDP-alpha-D-xylose [cytoplasm] + UMP [endoplasmic reticulum]
- UDP-Xyl Golgi transport via CMP antiport (UDPXYLtg): UDP-alpha-D-xylose [Golgi apparatus] + UMP [cytoplasm] <=> UDP-alpha-D-xylose [cytoplasm] + UMP [Golgi apparatus]. Genes: Slc35b4
- UDP-GalNAc endoplasmic reticulum transport via CMP antiport (UGALNACter): UDP-N-acetyl-alpha-D-galactosamine [endoplasmic reticulum] + UMP [cytoplasm] <=> UDP-N-acetyl-alpha-D-galactosamine [cytoplasm] + UMP [endoplasmic reticulum]. Genes: I79_011484
- UDP-GalNAc Golgi transport via CMP antiport (UGALNACtg): UDP-N-acetyl-alpha-D-galactosamine [Golgi apparatus] + UMP [cytoplasm] <=> UDP-N-acetyl-alpha-D-galactosamine [cytoplasm] + UMP [Golgi apparatus]. Genes: Slc35a2
- Drug/Metabolite Transporter (DMT) (r0845): UDP-N-acetyl-alpha-D-glucosamine [cytoplasm] + UMP [endoplasmic reticulum] => UDP-N-acetyl-alpha-D-glucosamine [endoplasmic reticulum] + UMP [cytoplasm]
- UDP-GlcNAc Golgi transport via CMP antiport (UGLCNACtg): UDP-N-acetyl-alpha-D-glucosamine [Golgi apparatus] + UMP [cytoplasm] <=> UDP-N-acetyl-alpha-D-glucosamine [cytoplasm] + UMP [Golgi apparatus]. Genes: Slc35d2 or Slc35a3 or Slc35b4
- Urate export from cytosol (URATEt): urate [cytoplasm] => urate [extracellular region]
- Urate export from peroxisome (URATEtx): urate [peroxisome] => urate [cytoplasm]
- Uridine transport in via sodium symport (1:2) (URIt5): uridine [extracellular region] + 2 Na(+) [extracellular region] => uridine [cytoplasm] + 2 Na(+) [cytoplasm]. Genes: LOC100758335
- Fatty acid transport via diffusion (VACCt): vaccenic acid [extracellular region] <=> vaccenic acid [cytoplasm]
- Transport of L-Valine into the intestinal cells by ATB0 transporter (VALATB0tc): L-valine [extracellular region] + 2 Na(+) [extracellular region] + chloride [extracellular region] => L-valine [cytoplasm] + 2 Na(+) [cytoplasm] + chloride [cytoplasm]
- Transport of L-Valine by LAT1 in association with 4F2hc, across the apical surface of the memebranes and Amino Acid-Polyamine-Organocation (APC) (VALLAT1tc): L-leucine [extracellular region] + L-valine [cytoplasm] <=> L-leucine [cytoplasm] + L-valine [extracellular region]. Genes: Slc3a2 and Slc7a5
- Transport of L-Valine into the cell and efflux of L-Phenylalanine out of the cell by LAT2 on the basolateral surfaces of kidney and intestine and Amino Acid-Polyamine-Organocation (APC) (VALPHELAT2tc): L-valine [extracellular region] + L-phenylalanine [cytoplasm] <=> L-valine [cytoplasm] + L-phenylalanine [extracellular region]. Genes: Slc3a2 and Slc7a8
- L-valine transport in via sodium symport (VALt4): L-valine [extracellular region] + Na(+) [extracellular region] => L-valine [cytoplasm] + Na(+) [cytoplasm]. Genes: Slc6a14 or Slc6a19 or Slc6a18 or Slc6a17 or Slc6a15
- L-valine transport via diffusion (extracellular to cytosol) (VALtec): L-valine [extracellular region] <=> L-valine [cytoplasm]. Genes: Slc43a2 or I79_013456
- Valine reversible mitochondrial transport (VALt5m): L-valine [cytoplasm] <=> L-valine [mitochondrion]
- Vitamin D2 release (VITD2t): vitamin D2 [cytoplasm] => vitamin D2 [extracellular region]
- Vitamin D2 transport from mitochondria (VITD2tm): vitamin D2 [cytoplasm] <=> vitamin D2 [mitochondrion]
- Vitamin D3 release (VITD3t): calciol [extracellular region] <=> calciol [cytoplasm]
- Vitamin D3 transport from mitochondria (VITD3tm): calciol [cytoplasm] <=> calciol [mitochondrion]
- Efflux of alpha-Tocopherol into the lyphatics in chylomicrons (VITEtl): (+)-alpha-tocopherol [cytoplasm] + ATP [cytoplasm] + H2O [cytoplasm] => ADP [cytoplasm] + (+)-alpha-tocopherol [extracellular region] + H(+) [cytoplasm] + phosphate [cytoplasm]
- Transport of vit K into lymph (VITKtl): phylloquinone [cytoplasm] => phylloquinone [extracellular region]
- Xenobiotic transport (WHDDCAte): 12-hydroxydodecanoate [extracellular region] <=> 12-hydroxydodecanoate [cytoplasm]
- Xenobiotic transport (WHHDCAte): 16-hydroxyhexadecanoate [extracellular region] <=> 16-hydroxyhexadecanoate [cytoplasm]
- Xenobiotic transport (WHTTDCAte): 14-hydroxytetradecanoate [extracellular region] <=> 14-hydroxytetradecanoate [cytoplasm]
- Xanthine diffusion in peroxisome (XANtx): xanthine [cytoplasm] => xanthine [peroxisome]
- Lipid, flip-flop intracellular transport (XOL7AH2tr): 5beta-cholestane-3alpha,7alpha-diol [endoplasmic reticulum] <=> 5beta-cholestane-3alpha,7alpha-diol [cytoplasm]
- Lipid, flip-flop intracellular transport (XOL7AH2tm): 5beta-cholestane-3alpha,7alpha-diol [cytoplasm] <=> 5beta-cholestane-3alpha,7alpha-diol [mitochondrion]
- Lipid, flip-flop intracellular transport (XOL7AONEtr): 7alpha-hydroxycholest-4-en-3-one [endoplasmic reticulum] <=> 7alpha-hydroxycholest-4-en-3-one [cytoplasm]
- Lipid, flip-flop intracellular transport (XOLDIOLONEt): 7alpha,12alpha-dihydroxycholest-4-en-3-one [endoplasmic reticulum] <=> 7alpha,12alpha-dihydroxycholest-4-en-3-one [cytoplasm]
- Lipid, flip-flop intracellular transport (XOLDIOLONEtm): 7alpha,12alpha-dihydroxycholest-4-en-3-one [endoplasmic reticulum] <=> 7alpha,12alpha-dihydroxycholest-4-en-3-one [mitochondrion]
- 24 trihydroxy cholesterol transport (XOLTRI24te): (24S)-7alpha-dihydroxycholesterol [extracellular region] <=> (24S)-7alpha-dihydroxycholesterol [cytoplasm]
- 24 trihydroxy cholesterol transport (XOLTRI24tc): (24S)-7alpha-dihydroxycholesterol [endoplasmic reticulum] <=> (24S)-7alpha-dihydroxycholesterol [cytoplasm]
- 25 trihydroxy cholesterol transport (XOLTRI25te): 7alpha,25-dihydroxycholesterol [extracellular region] <=> 7alpha,25-dihydroxycholesterol [cytoplasm]
- 25 trihydroxy cholesterol transport (XOLTRI25tc): 7alpha,25-dihydroxycholesterol [endoplasmic reticulum] <=> 7alpha,25-dihydroxycholesterol [cytoplasm]
- 27 trihydroxy cholesterol transport (XOLTRI27te): (25R)-cholest-5-en-3beta,7alpha,26-triol [extracellular region] <=> (25R)-cholest-5-en-3beta,7alpha,26-triol [cytoplasm]
- 27 trihydroxy cholesterol transport (XOLTRI27tc): (25R)-cholest-5-en-3beta,7alpha,26-triol [endoplasmic reticulum] <=> (25R)-cholest-5-en-3beta,7alpha,26-triol [cytoplasm]
- Lipid, flip-flop intracellular transport (XOLTRIOLtr): 5beta-cholestane-3alpha,7alpha,12alpha-triol [endoplasmic reticulum] <=> 5beta-cholestane-3alpha,7alpha,12alpha-triol [cytoplasm]
- Lipid, flip-flop intracellular transport (XOLTRIOLtm): 5beta-cholestane-3alpha,7alpha,12alpha-triol [cytoplasm] <=> 5beta-cholestane-3alpha,7alpha,12alpha-triol [mitochondrion]
- Xyl-L-Ser (protein) transport from endoplasmic reticulum to Golgi apparatus (XSERtg): Xyl-L-Ser (protein) [endoplasmic reticulum] => Xyl-L-Ser (protein) [Golgi apparatus]
- Xylitol transport via passive diffusion (XYLTt): xylitol [extracellular region] <=> xylitol [cytoplasm]
- D xylose reversible transport (XYLt): D-xylose [extracellular region] <=> D-xylose [cytoplasm]. Genes: I79_018433
- Xylose efflux from lysosome (XYLtly): D-xylose [lysosome] => D-xylose [cytoplasm]
- Gamma-Tocopherol (Vit. E) transport (YVITEt): Gamma-Tocopherol [extracellular region] => Gamma-Tocopherol [cytoplasm]
- Cation Diffusion Facilitator (CDF) (r2465): Zn(2+) [cytoplasm] => Zn(2+) [extracellular region]
- Epo translation (epo_translation): 385 GTP [cytoplasm] + 20 L-alanine [cytoplasm] + 3 L-histidine [cytoplasm] + 6 L-asparagine [cytoplasm] + 11 L-proline [cytoplasm] + 8 L-lysine [cytoplasm] + 33 L-leucine [cytoplasm] + 6 L-aspartate [cytoplasm] + 5 L-isoleucine [cytoplasm] + 5 L-tryptophan [cytoplasm] + 13 L-valine [cytoplasm] + 194 ATP [cytoplasm] + 4 L-tyrosine [cytoplasm] + 11 L-threonine [cytoplasm] + 12 glycine [cytoplasm] + 7 L-glutamine [cytoplasm] + 12 L-serine [cytoplasm] + 5 L-cysteine [cytoplasm] + 2 L-methionine [cytoplasm] + 13 L-arginine [cytoplasm] + 13 L-glutamate [cytoplasm] + 4 L-phenylalanine [cytoplasm] + 194 H2O [cytoplasm] => 385 GDP [cytoplasm] + ADP [cytoplasm] + 193 diphosphate [cytoplasm] + 193 AMP [cytoplasm] + EpoIm [endoplasmic reticulum] + 386 phosphate [cytoplasm]
- Igg formation (igg_formation): 2 Igg hc [endoplasmic reticulum] + 2 Igg lc [endoplasmic reticulum] + 2 {[galactosyl-(1,4)-N-Acetyl-glucosaminyl-(1,2)-mannosyl-(1,3)-],[N-acetyl-glucosaminyl-(1,2)-mannosyl-(1,6)-]mannosyl-(1,4)-N-acetyl-glucosaminyl-(1,4)-[fucosyl-(1,6)]-N-acetyl-glucosaminyl}asparagine [Golgi apparatus] => Igg [Golgi apparatus]
- Igg hc (igg_hc): 900 GTP [cytoplasm] + 24 L-alanine [cytoplasm] + 10 L-histidine [cytoplasm] + 19 L-asparagine [cytoplasm] + 35 L-proline [cytoplasm] + 36 L-lysine [cytoplasm] + 32 L-leucine [cytoplasm] + 17 L-aspartate [cytoplasm] + 7 L-isoleucine [cytoplasm] + 9 L-tryptophan [cytoplasm] + 43 L-valine [cytoplasm] + 452 ATP [cytoplasm] + 22 L-tyrosine [cytoplasm] + 38 L-threonine [cytoplasm] + 31 glycine [cytoplasm] + 18 L-glutamine [cytoplasm] + 53 L-serine [cytoplasm] + 11 L-cysteine [cytoplasm] + 5 L-methionine [cytoplasm] + 8 L-arginine [cytoplasm] + 20 L-glutamate [cytoplasm] + 13 L-phenylalanine [cytoplasm] + 901 H2O [cytoplasm] => 900 GDP [cytoplasm] + ADP [cytoplasm] + 451 diphosphate [cytoplasm] + 451 AMP [cytoplasm] + Igg hc [endoplasmic reticulum] + 901 phosphate [cytoplasm]
- Igg lc (igg_lc): 424 GTP [cytoplasm] + 15 L-alanine [cytoplasm] + 3 L-histidine [cytoplasm] + 7 L-asparagine [cytoplasm] + 13 L-proline [cytoplasm] + 13 L-lysine [cytoplasm] + 13 L-leucine [cytoplasm] + 6 L-aspartate [cytoplasm] + 7 L-isoleucine [cytoplasm] + 4 L-tryptophan [cytoplasm] + 16 L-valine [cytoplasm] + 214 ATP [cytoplasm] + 9 L-tyrosine [cytoplasm] + 17 L-threonine [cytoplasm] + 13 glycine [cytoplasm] + 12 L-glutamine [cytoplasm] + 35 L-serine [cytoplasm] + 5 L-cysteine [cytoplasm] + L-methionine [cytoplasm] + 6 L-arginine [cytoplasm] + 11 L-glutamate [cytoplasm] + 7 L-phenylalanine [cytoplasm] + 425 H2O [cytoplasm] => 424 GDP [cytoplasm] + ADP [cytoplasm] + 213 diphosphate [cytoplasm] + 213 AMP [cytoplasm] + Igg lc [endoplasmic reticulum] + 425 phosphate [cytoplasm]
- Mitochondrial Carrier (MC) (r0801): GDP [cytoplasm] + GTP [mitochondrion] <=> GDP [mitochondrion] + GTP [cytoplasm]
- Vesicular transport (r0808): ApoA1 [extracellular region] <=> ApoA1 [cytoplasm]
- Transport reaction (r1129): ApoA1 [cytoplasm] => ApoA1 [endoplasmic reticulum]
- Facilitated diffusion (r0809): inosine [extracellular region] + adenosine [cytoplasm] <=> inosine [cytoplasm] + adenosine [extracellular region]
- Mitochondrial Carrier (MC) (r0819): 2-oxoglutarate [cytoplasm] + succinate [mitochondrion] <=> 2-oxoglutarate [mitochondrion] + succinate [cytoplasm]
- Mitochondrial Carrier (MC) (r0822): (S)-malate [cytoplasm] + fumarate [mitochondrion] <=> (S)-malate [mitochondrion] + fumarate [cytoplasm]
- Mitochondrial Carrier (MC) (r0829): succinate [cytoplasm] + sulfate [mitochondrion] <=> succinate [mitochondrion] + sulfate [cytoplasm]
- Mitochondrial Carrier (MC) (r0830): succinate [cytoplasm] + sulfite [mitochondrion] <=> succinate [mitochondrion] + sulfite [cytoplasm]
- Mitochondrial Carrier (MC) (r0834): malonate [cytoplasm] + phosphate [mitochondrion] <=> malonate [mitochondrion] + phosphate [cytoplasm]
- Mitochondrial Carrier (MC) (r0835): sulfate [cytoplasm] + malonate [mitochondrion] <=> sulfate [mitochondrion] + malonate [cytoplasm]
- Mitochondrial Carrier (MC) (r0836): sulfite [cytoplasm] + malonate [mitochondrion] <=> sulfite [mitochondrion] + malonate [cytoplasm]
- Free diffusion (r0841): D-ribulose 5-phosphate [endoplasmic reticulum] <=> D-ribulose 5-phosphate [cytoplasm]
- Facilitated diffusion (r0853): ATP [cytoplasm] + phosphate [mitochondrion] => ATP [mitochondrion] + phosphate [cytoplasm]
- Mitochondrial Carrier (MC) (r0885): glutathione [cytoplasm] + phosphate [mitochondrion] <=> glutathione [mitochondrion] + phosphate [cytoplasm]
- Facilitated diffusion (r0911): L-proline [cytoplasm] + L-glutamate [mitochondrion] <=> L-proline [mitochondrion] + L-glutamate [cytoplasm]
- Amino Acid-Polyamine-Organocation (APC) (r0946): L-citrulline [extracellular region] + L-ornithine [cytoplasm] <=> L-citrulline [cytoplasm] + L-ornithine [extracellular region]
- Mitochondrial Carrier (MC) (r0947): L-citrulline [cytoplasm] + L-ornithine [mitochondrion] <=> L-citrulline [mitochondrion] + L-ornithine [cytoplasm]
- MCT 1 Transport reaction (r0954): (R)-mevalonate [peroxisome] <=> (R)-mevalonate [cytoplasm]
- Resistance-Nodulation-Cell Division (RND) (r0961): (4Z,15Z)-bilirubin IXalpha [extracellular region] + Na(+) [extracellular region] => (4Z,15Z)-bilirubin IXalpha [cytoplasm] + Na(+) [cytoplasm]
- Resistance-Nodulation-Cell Division (RND) (r0960): (4Z,15Z)-bilirubin IXalpha [endoplasmic reticulum] + Na(+) [endoplasmic reticulum] <=> (4Z,15Z)-bilirubin IXalpha [cytoplasm] + Na(+) [cytoplasm]
- Active transport (r0970): cholate [endoplasmic reticulum] <=> cholate [cytoplasm]
- Facilitated diffusion (r0973): (R)-pantetheine [cytoplasm] <=> (R)-pantetheine [mitochondrion]
- Facilitated diffusion (r0975): 5,6-dihydrothymine [mitochondrion] => 5,6-dihydrothymine [cytoplasm]
- Postulated transport reaction (r0989): choloyl-CoA [endoplasmic reticulum] <=> choloyl-CoA [cytoplasm]
- Postulated transport reaction (r0990): choloyl-CoA [peroxisome] <=> choloyl-CoA [cytoplasm]
- Na(+)/bile acid cotransporter Active transport (r0992): glycocholate [extracellular region] + Lepidimoide [extracellular region] <=> glycocholate [cytoplasm] + Lepidimoide [cytoplasm]
- ATP-binding Cassette (ABC) (r0993): ATP [cytoplasm] + chenodeoxycholate [cytoplasm] + H2O [cytoplasm] => ADP [cytoplasm] + chenodeoxycholate [extracellular region] + H(+) [cytoplasm] + phosphate [cytoplasm]
- Facilitated diffusion (r0994): chenodeoxycholate [endoplasmic reticulum] <=> chenodeoxycholate [cytoplasm]
- COT Facilitated diffusion (r0997): (R)-carnitine [cytoplasm] + O-octanoyl-(R)-carnitine [peroxisome] => (R)-carnitine [peroxisome] + O-octanoyl-(R)-carnitine [cytoplasm]
- Facilitated diffusion (r0998): (R)-carnitine [endoplasmic reticulum] + O-hexadecanoyl-(R)-carnitine [cytoplasm] <=> (R)-carnitine [cytoplasm] + O-hexadecanoyl-(R)-carnitine [endoplasmic reticulum]
- Facilitated diffusion (r0999): (R)-carnitine [peroxisome] + O-hexadecanoyl-(R)-carnitine [cytoplasm] <=> (R)-carnitine [cytoplasm] + O-hexadecanoyl-(R)-carnitine [peroxisome]
- Facilitated diffusion (r1000): (R)-carnitine [endoplasmic reticulum] + Hexadecenoyl carnitine [cytoplasm] <=> (R)-carnitine [cytoplasm] + Hexadecenoyl carnitine [endoplasmic reticulum]
- Facilitated diffusion (r1002): (R)-carnitine [endoplasmic reticulum] + O-linoleyl-L-carnitine [cytoplasm] <=> (R)-carnitine [cytoplasm] + O-linoleyl-L-carnitine [endoplasmic reticulum]
- Facilitated diffusion (r1003): (R)-carnitine [cytoplasm] + O-linoleyl-L-carnitine [peroxisome] => (R)-carnitine [peroxisome] + O-linoleyl-L-carnitine [cytoplasm]
- Facilitated diffusion (r1004): (R)-carnitine [endoplasmic reticulum] + O-malonyl-L-carnitine [cytoplasm] <=> (R)-carnitine [cytoplasm] + O-malonyl-L-carnitine [endoplasmic reticulum]
- Facilitated diffusion (r1006): (R)-carnitine [peroxisome] + O-malonyl-L-carnitine [cytoplasm] => (R)-carnitine [cytoplasm] + O-malonyl-L-carnitine [peroxisome]
- Facilitated diffusion (r1007): (R)-carnitine [endoplasmic reticulum] + arachidonoyl-L-carnitine [cytoplasm] <=> (R)-carnitine [cytoplasm] + arachidonoyl-L-carnitine [endoplasmic reticulum]
- Facilitated diffusion (r1008): (R)-carnitine [cytoplasm] + arachidonoyl-L-carnitine [peroxisome] => (R)-carnitine [peroxisome] + arachidonoyl-L-carnitine [cytoplasm]
